Organism: Aestuariibaculum suncheonense. Proteins placed by automatic annotation (unreviewed entries).

Sub-pathway: 2-dehydro-3-deoxy-D-gluconate from pectin
Step 1 of 5: pectinesterase (EC 3.1.1.11). Genes: ICJ84_01955 (A0A8J6Q4M5), ICJ84_01980 (A0A8J6UII7)
  [(1->4)-alpha-D-galacturonosyl methyl ester](n) + n H2O = [(1->4)-alpha-D-galacturonosyl](n) + n methanol + n H(+) [RHEA:22380]
Step 4 of 5: 5-dehydro-4-deoxy-D-glucuronate isomerase (EC 5.3.1.17). Genes: kduI (ICJ84_10000, A0A8J6QHA2)
  5-dehydro-4-deoxy-D-glucuronate = 3-deoxy-D-glycero-2,5-hexodiulosonate [RHEA:23896]

Pathway: pectin degradation (glycan metabolism) in Aestuariibaculum suncheonense.
